MapMan bin: Cell cycle organisation > organellar DNA replication
Species: Triticum turgidum
Database: MapMan bin assignment (PLAZA 5.0)
Identifier: 13.5
Parent bin: Cell cycle organisation
Child terms with annotated genes: Cell cycle organisation > organellar DNA replication > DNA polymerase (POP) (3); Cell cycle organisation > organellar DNA replication > DNA primase and helicase (TWINKLE) (2); Cell cycle organisation > organellar DNA replication > DNA gyrase complex (3); Cell cycle organisation > organellar DNA replication > type-Ia DNA topoisomerase (4); Cell cycle organisation > organellar DNA replication > single-stranded DNA (ssDNA) maintenance (12); Cell cycle organisation > organellar DNA replication > RNA primer removal (4); Cell cycle organisation > organellar DNA replication > DNA recombination (11); Cell cycle organisation > organellar DNA replication > genome stability maintenance (13)

Cell cycle organisation > organellar DNA replication > DNA polymerase (POP) (3):
TRITD7Av1G146080, TRITD2Bv1G244590, TRITD2Av1G279390

Cell cycle organisation > organellar DNA replication > DNA primase and helicase (TWINKLE) (2):
TRITD7Av1G248140, TRITD7Bv1G196360

Cell cycle organisation > organellar DNA replication > DNA gyrase complex (3):
TRITD3Bv1G092550, TRITD5Av1G228900, TRITD5Bv1G227910

Cell cycle organisation > organellar DNA replication > type-Ia DNA topoisomerase (4):
TRITD1Av1G106250, TRITD7Bv1G049840, TRITD7Av1G074370, TRITD1Bv1G106560

Cell cycle organisation > organellar DNA replication > single-stranded DNA (ssDNA) maintenance (12):
TRITD1Av1G192100, TRITD1Bv1G182450, TRITD3Av1G155340, TRITD3Av1G197390, TRITD3Av1G267060, TRITD3Bv1G135480, TRITD3Bv1G182170, TRITD3Bv1G261340, TRITD4Av1G176350, TRITD4Bv1G027080, TRITD5Av1G200040, TRITD5Bv1G194950

Cell cycle organisation > organellar DNA replication > RNA primer removal (4):
TRITD3Bv1G215280, TRITD4Av1G028180, TRITD4Bv1G141410, TRITD3Av1G229200

Cell cycle organisation > organellar DNA replication > DNA recombination (11):
TRITD3Av1G090610, TRITD3Av1G230430, TRITD3Bv1G092920, TRITD3Bv1G215920, TRITD4Av1G211890, TRITD4Av1G232630, TRITD5Av1G171830, TRITD5Bv1G162860, TRITD6Av1G044040, TRITD6Bv1G056490, TRITD7Av1G027650

Cell cycle organisation > organellar DNA replication > genome stability maintenance (13):
TRITD3Bv1G218910, TRITD2Bv1G248800, TRITD5Av1G199290, TRITD2Av1G282170, TRITD7Av1G031000, TRITD3Av1G265650, TRITD2Bv1G180840, TRITD2Av1G217610, TRITD6Av1G173990, TRITD3Bv1G259940, TRITD5Bv1G194040, TRITD3Av1G231750, TRITD6Bv1G161750
